Organism: Nocardioides zeae. Proteins placed by automatic annotation (unreviewed entries).

Member: UDP-glucose 4-epimerase (EC 5.1.3.2). Genes: galE (G3T38_16175, A0A6P0HNJ9)
  UDP-alpha-D-glucose = UDP-alpha-D-galactose [RHEA:22168]

Pathway: galactose metabolism (carbohydrate metabolism) in Nocardioides zeae.
